Multi-process regulation > phosphatidylinositol and inositol phosphate system > degradation
Asparagus officinalis, MapMan bin assignment (PLAZA 5.0)

Identifier: 27.5.2
Parent bin: Multi-process regulation > phosphatidylinositol and inositol phosphate system
Child terms with annotated genes: Multi-process regulation > phosphatidylinositol and inositol phosphate system > degradation > myo-inositol-1-phosphate phosphatase (2); Multi-process regulation > phosphatidylinositol and inositol phosphate system > degradation > inositol-phosphate monophosphatase (IMPL) (1); Multi-process regulation > phosphatidylinositol and inositol phosphate system > degradation > inositol-polyphosphate 1-phosphatase (SAL) (1); Multi-process regulation > phosphatidylinositol and inositol phosphate system > degradation > 5-phosphatase activities (14); Multi-process regulation > phosphatidylinositol and inositol phosphate system > degradation > phosphoinositide 3-phosphatase (PTEN) (3); Multi-process regulation > phosphatidylinositol and inositol phosphate system > degradation > phosphatidylinositol 3-phosphate phosphatase (MTM) (1); Multi-process regulation > phosphatidylinositol and inositol phosphate system > degradation > SAC phosphoinositide phosphatase activities (9); Multi-process regulation > phosphatidylinositol and inositol phosphate system > degradation > phosphatidylinositol phospholipase C (PI-PLC) (7)

Multi-process regulation > phosphatidylinositol and inositol phosphate system > degradation > myo-inositol-1-phosphate phosphatase (2):
- evm.TU.AsparagusV1_03.2598.V1.1
- evm.TU.AsparagusV1_08.1051.V1.1

Multi-process regulation > phosphatidylinositol and inositol phosphate system > degradation > inositol-phosphate monophosphatase (IMPL) (1):
- evm.TU.AsparagusV1_08.2463.V1.1

Multi-process regulation > phosphatidylinositol and inositol phosphate system > degradation > inositol-polyphosphate 1-phosphatase (SAL) (1):
- evm.TU.AsparagusV1_09.252.V1.1

Multi-process regulation > phosphatidylinositol and inositol phosphate system > degradation > 5-phosphatase activities (14):
evm.TU.AsparagusV1_10.1295.V1.1, evm.TU.AsparagusV1_05.435.V1.1, evm.TU.AsparagusV1_03.806.V1.1, evm.TU.AsparagusV1_03.1227.V1.1, evm.TU.AsparagusV1_08.174.V1.1, evm.TU.AsparagusV1_04.2040.V1.1, evm.TU.AsparagusV1_07.3265.V1.1, evm.TU.AsparagusV1_03.3173.V1.1, evm.TU.AsparagusV1_03.179.V1.1, evm.TU.AsparagusV1_08.2809.V1.1, evm.TU.AsparagusV1_07.272.V1.1, evm.TU.AsparagusV1_09.1682.V1.1, evm.TU.AsparagusV1_01.2238.V1.1, evm.TU.AsparagusV1_08.1882.V1.1

Multi-process regulation > phosphatidylinositol and inositol phosphate system > degradation > phosphoinositide 3-phosphatase (PTEN) (3):
evm.TU.AsparagusV1_07.857.V1.1, evm.TU.AsparagusV1_08.1399.V1.1, evm.TU.AsparagusV1_08.3254.V1.1

Multi-process regulation > phosphatidylinositol and inositol phosphate system > degradation > phosphatidylinositol 3-phosphate phosphatase (MTM) (1):
- evm.TU.AsparagusV1_02.880.V1.1

Multi-process regulation > phosphatidylinositol and inositol phosphate system > degradation > SAC phosphoinositide phosphatase activities (9):
evm.TU.AsparagusV1_01.3027.V1.1, evm.TU.AsparagusV1_01.3028.V1.1, evm.TU.AsparagusV1_01.3057.V1.1, evm.TU.AsparagusV1_02.1026.V1.1, evm.TU.AsparagusV1_04.2497.V1.1, evm.TU.AsparagusV1_05.517.V1.1, evm.TU.AsparagusV1_07.2327.V1.1, evm.TU.AsparagusV1_10.210.V1.1, evm.TU.AsparagusV1_Unassigned.269.V1.1

Multi-process regulation > phosphatidylinositol and inositol phosphate system > degradation > phosphatidylinositol phospholipase C (PI-PLC) (7):
- evm.TU.AsparagusV1_05.526.V1.1
- evm.TU.AsparagusV1_06.2014.V1.1
- evm.TU.AsparagusV1_07.454.V1.1
- evm.TU.AsparagusV1_07.456.V1.1
- evm.TU.AsparagusV1_07.457.V1.1
- evm.TU.AsparagusV1_07.458.V1.1
- evm.TU.AsparagusV1_08.3427.V1.1
